Pathway: Ribosome - Pyrolobus fumarii
KEGG pathway pfm03010
Organism: Pyrolobus fumarii (Prokaryotes > Archaea > Thermoproteota > Pyrolobus)
Derived from the reference map by orthology, which does not show that the pathway is active here.
Class: Genetic Information Processing > Translation

Genes:
Pyrfu_1049: ribosomal protein S2 [K02967]
Pyrfu_1664: ribosomal protein S3 [K02982]
Pyrfu_1973: ribosomal protein S4 [K02986]
Pyrfu_1679: ribosomal protein S5 [K02988]
Pyrfu_0228: ribosomal protein S7 [K02992]
Pyrfu_1673: ribosomal protein S8 [K02994]
Pyrfu_1054: ribosomal protein S9P [K02996]
Pyrfu_0230: ribosomal protein S10 [K02946]
Pyrfu_1974: ribosomal protein S11P [K02948]
Pyrfu_0225: ribosomal protein S23 (S12) [K02950]
Pyrfu_1972: ribosomal protein S13P [K02952]
Pyrfu_1672: ribosomal protein S14 [K02954]
Pyrfu_0894: Ribosomal S13S15 domain protein [K02956]
Pyrfu_1667: ribosomal protein S17P [K02961]
Pyrfu_1649: ribosomal protein S19 [K02965]
Pyrfu_1077: ribosomal protein S3Ae [K02984]
Pyrfu_1670: Ribosomal protein S4E, central domain protein [K02987]
Pyrfu_0615: Ribosomal protein S6e [K02991]
Pyrfu_1416: ribosomal protein S8e [K02995]
Pyrfu_1950: Ribosomal protein S17e [K02962]
Pyrfu_0089: Ribosomal protein S19e [K02966]
Pyrfu_0747: Ribosomal protein S24e [K02974]
Pyrfu_1575: Ribosomal protein S26E [K02976]
Pyrfu_0186: Ribosomal protein S27E [K02978]
Pyrfu_0748: Ribosomal protein S27a [K02977]
Pyrfu_0929: Ribosomal protein S28e [K02979]
Pyrfu_0959: 30S ribosomal protein S30e [K02983]
Pyrfu_0989: ribosomal protein L1 [K02863]
Pyrfu_1648: ribosomal protein L2 [K02886]
Pyrfu_1660: ribosomal protein L3 [K02906]
Pyrfu_1671: 50S ribosomal protein L5P [K02931]
Pyrfu_1675: ribosomal protein L6P [K02933]
Pyrfu_0990: ribosomal protein L10 [K02864]
Pyrfu_0988: Ribosomal protein L11 [K02867]
Pyrfu_1959: ribosomal protein 60S [K02869]
Pyrfu_1055: ribosomal protein L13 [K02871]
Pyrfu_1668: 50S ribosomal protein L14P [K02874]
Pyrfu_1681: 50S ribosomal protein L15P [K02876]
Pyrfu_1678: ribosomal protein L18P/L5E [K02881]
Pyrfu_1663: ribosomal protein L22 [K02890]
Pyrfu_1662: ribosomal protein L23 [K02892]
Pyrfu_1669: ribosomal protein L24 [K02895]
Pyrfu_1665: ribosomal protein L29 [K02904]
Pyrfu_1680: ribosomal protein L30P [K02907]
Pyrfu_1661: 50S ribosomal protein L4P [K02930]
Pyrfu_0921: ribosomal protein L7Ae/L30e/S12e/Gadd45 [K02936]
Pyrfu_0173: Ribosomal protein L10e/L16 [K02866]
Pyrfu_1967: 50S ribosomal protein L13e [K02873]
Pyrfu_1687: 50S ribosomal protein L14e [K02875]
Pyrfu_0908: Ribosomal protein L15e [K02877]
Pyrfu_1056: 50S ribosomal protein L18e [K02883]
Pyrfu_1677: Ribosomal protein L19e [K02885]
Pyrfu_0167: Ribosomal protein L21e [K02889]
Pyrfu_0928: Ribosomal protein L24E [K02896]
Pyrfu_0223: ribosomal protein L7Ae/L30e/S12e/Gadd45 [K02908]
Pyrfu_0981: Ribosomal protein L31e [K02910]
Pyrfu_1676: Ribosomal protein L32e [K02912]
Pyrfu_1685: Ribosomal protein L34e [K02915]
Pyrfu_1888: Ribosomal protein L35Ae [K02917]
Pyrfu_0218: Ribosomal protein L37e [K02922]
Pyrfu_1746: Ribosomal L37ae protein [K02921]
Pyrfu_1454: 50S ribosomal protein L38E [K02923]
Pyrfu_0980: Ribosomal protein L39e [K02924]
Pyrfu_0736: Ribosomal protein L40e [K02927]
Pyrfu_0185: Ribosomal protein L44E [K02929]
Pyrfu_0983: 50S ribosomal protein LX [K02944]
Pyrfu_R0005: 16S ribosomal RNA [K01977]
Pyrfu_R0004: 23S ribosomal RNA [K01980]
Pyrfu_R0046: 5S ribosomal RNA [K01985]
